Archaella in Candidatus Micrarchaeum A DKE

Genome GCF_016806735.1 (Other_Archaea); 2 of 14 orthologous groups present.

- ArlJ, Archaellum membrane component ArlJ/FlaJ (COG1955): Micr_RS02250 (WP_203135030.1, 345 aa)
- AbfR1, Transcriptional regulator of archaellar biosynthesis/biofilm formation AfbR (COG3355): Micr_RS02290 (WP_203135038.1, 151 aa)
Not found in this genome: ArlA (COG1681), ArlH (COG2874), ArlD (COG3351), ArlC (COG3352), ArlF (COG3353), ArlG (COG3354), ArnR (COG4742), ArlK (COG6082), ArlX (COG6090), CheF (COG2469), EarA (COG3373), TbsP (COG6084)
